MapMan bin: RNA processing > RNA modification > mRNA methylation > adenosine N6-methylation > E3 ubiquitin ligase (HAKAI)
Species: Musa acuminata
Database: MapMan bin assignment (PLAZA 5.0)
Identifier: 16.5.8.1.2
Parent bin: RNA processing > RNA modification > mRNA methylation > adenosine N6-methylation

Genes assigned to this bin (2):
- Ma01_g10950
- Ma03_g14810
